One subsystem of AGORA2 Afipia birgiae 34632, a genome-scale metabolic model of Afipia birgiae 34632, version 2.01: 52 reactions and 46 genes.

1. Adenylate Kinase, EC 2.7.4.3
   AMP + ATP ⇌ 2 ADP  (cytosol)
   Genes: 1197906.5.1464_17.peg
   Rhea 12976; KEGG R00127; MetaNetX MNXR95450

2. Adentylate Kinase (GTP), EC 2.7.4.10, 2.7.4.4
   AMP + GTP ⇌ ADP + GDP  (cytosol)
   Genes: 1197906.5.1464_17.peg
   MetaNetX MNXR95452

3. Adenylate Cyclase, EC 4.6.1.1
   ATP → 3,5-cyclic AMP(1-) + Diphosphate  (cytosol)
   Genes: (g.25402.CDS.3497 or g.25402.CDS.4925 or g.25402.CDS.3199 or g.25402.CDS.839 or g.25402.CDS.1152 or g.25402.CDS.3963 or g.25402.CDS.1709 or g.25402.CDS.222 or g.25402.CDS.4988 or g.25402.CDS.3180 or g.25402.CDS.2788 or g.25402.CDS.4841) or (g.25402.CDS.1709 or g.25402.CDS.3963 or g.25402.CDS.222 or g.25402.CDS.4988 or g.25402.CDS.3180 or g.25402.CDS.4841 or g.25402.CDS.2788 or g.25402.CDS.3497 or g.25402.CDS.4925 or g.25402.CDS.839 or g.25402.CDS.1152 or g.25402.CDS.3199)
   Rhea 15392; KEGG R00089; MetaNetX MNXR95444

4. Adenosine Kinase, EC 2.7.1.20, 2.7.1.74
   Adenosine + ATP → ADP + AMP + H+  (cytosol)
   Genes: g.25402.CDS.4676
   Rhea 20827; KEGG R00185; MetaNetX MNXR95456

5. Adenylyl-Selenate Kinase, EC 2.7.1.25
   Adenylylselenate + ATP → 3-Phosphoadenylylselenate + ADP + H+  (cytosol)
   Genes: 1197906.5.peg.4885
   MetaNetX MNXR68294

6. Adenylosuccinate Synthase, EC 6.3.4.4
   L-aspartate + GTP + IMP → N6-(1,2-Dicarboxyethyl)-AMP + GDP + 2 H+ + phosphate  (cytosol)
   Genes: 1197906.5.609.peg
   Rhea 15756; KEGG R01135; MetaNetX MNXR95495

7. AMP nucleosidase, EC 3.2.2.4
   AMP + H2O → Adenine + alpha-D-Ribose 5-phosphate  (cytosol)
   Genes: g.25402.CDS.24
   MetaNetX MNXR68363

8. adenine deaminase, EC 3.5.4.2
   Adenine + H2O + H+ → Hypoxanthine + Ammonium  (cytosol)
   Genes: g.25402.CDS.1491
   Rhea 23691; KEGG R01244; MetaNetX MNXR95443

9. hypoxanthine dehydrogenase, EC 1.17.1.4
   H2O + Hypoxanthine + NAD+ → H+ + NADH + Xanthine  (cytosol)
   Genes: g.25402.CDS.689 or g.25402.CDS.228
   Rhea 24673; KEGG R01768; MetaNetX MNXR100747

10. 3, 5-Bisphosphate Nucleotidase, EC 3.1.3.7, 3.1.3.97
   H2O + adenosine 3,5-bismonophosphate(4-) → AMP + phosphate  (cytosol)
   Genes: g.25402.CDS.713
   Rhea 10043; KEGG R00188; MetaNetX MNXR96321

11. Cytidylate Kinase (CMP), EC 2.7.4.14, 2.7.4.25
   ATP + CMP ⇌ ADP + CDP  (cytosol)
   Genes: g.25402.CDS.4121
   Rhea 11603; KEGG R00512; MetaNetX MNXR97047

12. adenylate kinase (CTP)
   AMP + CTP ⇌ ADP + CDP  (cytosol)
   Genes: 1197906.5.1464_17.peg

13. Nucleoside-Diphosphate Kinase (ATP:CDP), EC 2.7.4.6
   ATP + CDP ⇌ ADP + CTP  (cytosol)
   Genes: g.25402.CDS.2344
   Rhea 25240; KEGG R00570; MetaNetX MNXR101936

14. dCTP deaminase, EC 3.5.4.13
   CTP + H2O + H+ → Ammonium + UTP  (cytosol)
   Genes: g.25402.CDS.3613
   MetaNetX MNXR82167

15. CTP Synthase (NH3), EC 6.3.4.2
   ATP + Ammonium + UTP → ADP + CTP + 2 H+ + phosphate  (cytosol)
   Genes: g.25402.CDS.1536 or g.25402.CDS.4975
   Rhea 16600; KEGG R00571; MetaNetX MNXR96944

16. Nucleoside-Diphosphate Kinase (ATP:UDP), EC 2.7.4.6
   ATP + UDP ⇌ ADP + UTP  (cytosol)
   Genes: 1197906.5.2295_16.peg
   Rhea 25101; KEGG R00156; MetaNetX MNXR101935

17. Uridine triphosphate:AMP phosphotransferase, EC 2.7.4.10
   AMP + UTP ⇌ ADP + UDP  (cytosol)
   Genes: 1197906.5.1464_17.peg
   MetaNetX MNXR73615

18. Ribonucleoside-Diphosphate Reductase (CDP), EC 1.17.4.1
   CDP + Reduced thioredoxin → dCDP + H2O + Oxidized thioredoxin  (cytosol)
   Genes: g.25402.CDS.3419 or g.25402.CDS.3571
   KEGG R02024; MetaNetX MNXR104064

19. adenylate kinase (dCTP)
   AMP + dCTP ⇌ ADP + dCDP  (cytosol)
   Genes: 1197906.5.1464_17.peg

20. Cytidylate Kinase (dCMP), EC 2.7.4.13, 2.7.4.14, 2.7.4.25
   ATP + dCMP ⇌ ADP + dCDP  (cytosol)
   Genes: g.25402.CDS.4121
   Rhea 25097; KEGG R01665; MetaNetX MNXR97053

21. Nucleoside-Diphosphate Kinase (ATP:dCDP), EC 2.7.4.6
   ATP + dCDP ⇌ ADP + dCTP  (cytosol)
   Genes: g.25402.CDS.2344
   Rhea 27681; KEGG R02326; MetaNetX MNXR101939

22. dCTP deaminase, EC 3.5.4.13
   dCTP + H2O + H+ → dUTP + Ammonium  (cytosol)
   Genes: g.25402.CDS.3613
   Rhea 22683; KEGG R02325; MetaNetX MNXR97201

23. adenylate kinase (dUTP)
   AMP + dUTP ⇌ ADP + dUDP  (cytosol)
   Genes: 1197906.5.1464_17.peg

24. Nucleoside-Diphosphate Kinase (ATP:dUDP), EC 2.7.4.6
   ATP + dUDP ⇌ ADP + dUTP  (cytosol)
   Genes: g.25402.CDS.2344
   Rhea 28585; KEGG R02331; MetaNetX MNXR101938

25. ATP:dUMP Phosphotransferase, EC 3.2.1.18
   ATP + dUMP ⇌ ADP + dUDP  (cytosol)
   Genes: g.25402.CDS.1474 or (g.25402.CDS.2414 or g.25402.CDS.2417)
   MetaNetX MNXR70065

26. Deoxyguanylate Kinase (dGMP:ATP), EC 2.7.4.12, 2.7.4.13, 2.7.4.8
   ATP + dGMP ⇌ ADP + dGDP  (cytosol)
   Genes: (g.25402.CDS.2417 or g.25402.CDS.2414) or (g.25402.CDS.2414 or g.25402.CDS.2417)
   Rhea 12700; KEGG R02090; MetaNetX MNXR97320

27. adenylate kinase (dGTP)
   AMP + dGTP ⇌ ADP + dGDP  (cytosol)
   Genes: 1197906.5.1464_17.peg

28. Nucleoside-Diphosphate Kinase (ATP:dGDP), EC 2.7.4.6
   ATP + dGDP ⇌ ADP + dGTP  (cytosol)
   Genes: g.25402.CDS.2344
   Rhea 27693; KEGG R01857; MetaNetX MNXR96118

29. Nucleoside triphosphate tripolyhydrolase, EC 3.1.5.1
   dGTP + H2O → Deoxyguanosine + triphosphate(5-)  (cytosol)
   Genes: g.25402.CDS.1655
   MetaNetX MNXR69563

30. adenylate kinase (Inorganic triphosphate), EC 2.7.4.3
   AMP + triphosphate(5-) ⇌ ADP + Diphosphate  (cytosol)
   Genes: g.25402.CDS.1597
   MetaNetX MNXR480

31. IMP Dehydrogenase, EC 1.1.1.205
   H2O + IMP + NAD+ → H+ + NADH + Xanthosine 5-phosphate  (cytosol)
   Genes: 1197906.5.2473_19.peg
   Rhea 11711; KEGG R01130; MetaNetX MNXR100830

32. GMP Synthase, EC 6.3.5.2
   ATP + L-glutamine + H2O + Xanthosine 5-phosphate → AMP + L-glutamate + GMP + 2 H+ + Diphosphate  (cytosol)
   Genes: 1197906.5.1279_17.peg or 1197906.5.1614_17.peg or 1197906.5.2479_17.peg or 1197906.5.3454_17.peg
   Rhea 11683; KEGG R01231; MetaNetX MNXR100384

33. Guanylate Kinase (GMP:ATP), EC 2.7.4.8
   ATP + GMP ⇌ ADP + GDP  (cytosol)
   Genes: (g.25402.CDS.2417 or g.25402.CDS.2414) or (g.25402.CDS.2414 or g.25402.CDS.2417)
   Rhea 20783; KEGG R00332; MetaNetX MNXR100144

34. guanylate kinase (GMPdATP), EC 2.7.4.8
   dATP + GMP ⇌ dADP + GDP  (cytosol)
   Genes: g.25402.CDS.2414 or g.25402.CDS.2417
   MetaNetX MNXR69139

35. adenylate kinase (dATP)
   AMP + dATP ⇌ ADP + dADP  (cytosol)
   Genes: 1197906.5.1464_17.peg

36. Nucleoside-Diphosphate Kinase (ATP:dADP), EC 2.7.4.6
   ATP + dADP ⇌ ADP + dATP  (cytosol)
   Genes: g.25402.CDS.2344
   Rhea 27677; KEGG R01137; MetaNetX MNXR101940

37. ATP:AMP Phosphotransferase Ec:2.7.4.11
   ATP + dAMP(2-) ⇌ ADP + dADP  (cytosol)
   Genes: g.25402.CDS.1597
   MetaNetX MNXR68634

38. Nucleoside-Diphosphate Kinase (ATP:GDP), EC 2.7.4.6
   ATP + GDP ⇌ ADP + GTP  (cytosol)
   Genes: g.25402.CDS.2344
   Rhea 27689; KEGG R00330; MetaNetX MNXR96119

39. guanosine-3,5-bis(diphosphate) 3-diphosphatase, EC 3.1.7.2
   H2O + Guanosine 3,5-bis(diphosphate) → GDP + Diphosphate  (cytosol)
   Genes: g.25402.CDS.1776
   MetaNetX MNXR69771

40. Ribonucleoside-Diphosphate Reductase (ADP), EC 1.17.4.1
   ADP + Reduced thioredoxin → dADP + H2O + Oxidized thioredoxin  (cytosol)
   Genes: g.25402.CDS.3419 or g.25402.CDS.3571
   KEGG R02017; MetaNetX MNXR104060

41. Ribonucleoside-Diphosphate Reductase (GDP), EC 1.17.4.1
   GDP + Reduced thioredoxin → dGDP + H2O + Oxidized thioredoxin  (cytosol)
   Genes: g.25402.CDS.3419 or g.25402.CDS.3571
   KEGG R02019; MetaNetX MNXR104062

42. Ribonucleoside-Diphosphate Reductase (UDP), EC 1.17.4.1
   Reduced thioredoxin + UDP → dUDP + H2O + Oxidized thioredoxin  (cytosol)
   Genes: g.25402.CDS.3419 or g.25402.CDS.3571
   KEGG R02018; MetaNetX MNXR104066

43. Sulfate Adenylyltransferase, EC 2.7.7.4
   ATP + H+ + sulfate → 5-adenylyl sulfate(2-) + Diphosphate  (cytosol)
   Genes: 1197906.5.4885_9.peg or 1197906.5.4886_10.peg
   KEGG R00529; MetaNetX MNXR104240

44. Adenylyl-Sulfate Kinase, EC 2.7.1.25
   5-adenylyl sulfate(2-) + ATP → ADP + H+ + Phosphoadenosine phosphosulfate  (cytosol)
   Genes: 1197906.5.4885_9.peg
   Rhea 24155; KEGG R00509; MetaNetX MNXR95159

45. Thymidylate Synthase, EC 2.1.1.45
   dUMP + 5,10-Methylenetetrahydrofolate → 7,8-Dihydrofolate + dTMP  (cytosol)
   Genes: 1197906.5.3303_20.peg
   KEGG R02101; MetaNetX MNXR104889

46. DTMP Kinase, EC 2.7.4.12, 2.7.4.13, 2.7.4.9
   ATP + dTMP → ADP + dTDP  (cytosol)
   Genes: g.25402.CDS.2259
   Rhea 13520; KEGG R02094; MetaNetX MNXR97804

47. adenylate kinase (dTTP)
   AMP + dTTP ⇌ ADP + dTDP  (cytosol)
   Genes: 1197906.5.1464_17.peg

48. Nucleoside-Diphosphate Kinase (ATP:dTDP), EC 2.7.4.6
   ATP + dTDP ⇌ ADP + dTTP  (cytosol)
   Genes: g.25402.CDS.2344
   Rhea 27685; KEGG R02093; MetaNetX MNXR101937

49. UMP Kinase, EC 2.7.4.14, 2.7.4.22, 2.7.4.4
   ATP + UMP ⇌ ADP + UDP  (cytosol)
   Genes: 1197906.5.peg.1806
   KEGG R00158; MetaNetX MNXR105118

50. Guanosine Aminohydrolase, EC 3.5.4.15
   Guanosine + H2O + H+ ⇌ Ammonium + xanthosine  (cytosol)
   Genes: g.25402.CDS.1838
   KEGG R02145; MetaNetX MNXR105466

51. ITPcytidine 5-phosphotransferase, EC 2.7.4.14
   Cytidine + ITP(3-) → CMP + H+ + IDP(3-)  (cytosol)
   Genes: g.25402.CDS.4121
   MetaNetX MNXR73711

52. Nucleoside-Diphosphate Kinase (ATP:IDP), EC 2.7.4.6
   ATP + IDP(3-) ⇌ ADP + ITP(3-)  (cytosol)
   Genes: g.25402.CDS.2344
   Rhea 30350; KEGG R00722; MetaNetX MNXR101941

Genes: g.25402.CDS.1491, 1197906.5.1464_17.peg, g.25402.CDS.1597, g.25402.CDS.3497, g.25402.CDS.4925, g.25402.CDS.3199, g.25402.CDS.839, g.25402.CDS.1152, g.25402.CDS.3963, g.25402.CDS.1709, g.25402.CDS.222, g.25402.CDS.4988, g.25402.CDS.3180, g.25402.CDS.2788, g.25402.CDS.4841, g.25402.CDS.4676, 1197906.5.peg.4885, 1197906.5.4885_9.peg, 1197906.5.609.peg, g.25402.CDS.24, g.25402.CDS.713, g.25402.CDS.1536, g.25402.CDS.4975, g.25402.CDS.4121, g.25402.CDS.3613, g.25402.CDS.2417, g.25402.CDS.2414, g.25402.CDS.2259, 1197906.5.1279_17.peg, 1197906.5.1614_17.peg, 1197906.5.2479_17.peg, 1197906.5.3454_17.peg, g.25402.CDS.689, g.25402.CDS.228, 1197906.5.2473_19.peg, g.25402.CDS.2344, 1197906.5.2295_16.peg, g.25402.CDS.1655, g.25402.CDS.1776, g.25402.CDS.3419, g.25402.CDS.3571, 1197906.5.4886_10.peg, 1197906.5.3303_20.peg, 1197906.5.peg.1806, g.25402.CDS.1474, g.25402.CDS.1838

Subsystem: Nucleotide interconversion